Fatty acid biosynthesis - Lelliottia sp. WB101
KEGG pathway lew00061
Organism: Lelliottia sp. WB101 (Prokaryotes > Bacteria > Enterobacteria > Lelliottia)
Genes are placed on KEGG's reference pathway by orthology. The organism may not use every step.
Class: Metabolism > Lipid metabolism

Fatty acid biosynthesis, elongation (module M00083, complete in this genome)
1) Acetyl-[acyl-carrier protein] + Malonyl-[acyl-carrier protein] => Acetoacetyl-[acp]. Acetyl-[acyl-carrier protein] + Malonyl-[acyl-carrier protein] <=> Acetoacetyl-[acp] + CO2 + Acyl-carrier protein (R04355, EC 2.3.1.179, 2.3.1.41). Catalysed by 3-oxoacyl-[acyl-carrier-protein] synthase I: DAI21_11715, DAI21_05850; 3-oxoacyl-[acyl-carrier-protein] synthase II: DAI21_05835, DAI21_18385.
2) Acetoacetyl-[acp] <=> (3R)-3-Hydroxybutanoyl-[acyl-carrier protein]. (3R)-3-Hydroxybutanoyl-[acyl-carrier protein] + NADP+ <=> Acetoacetyl-[acp] + NADPH + H+ (R04533, EC 1.1.1.100). Catalysed by 3-oxoacyl-[acyl-carrier protein] reductase: DAI21_05840, DAI21_14175, DAI21_18395, DAI21_20835.
3) (3R)-3-Hydroxybutanoyl-[acyl-carrier protein] <=> But-2-enoyl-[acyl-carrier protein]. (3R)-3-Hydroxybutanoyl-[acyl-carrier protein] <=> But-2-enoyl-[acyl-carrier protein] + H2O (R04428, EC 4.2.1.59). Catalysed by 3-hydroxyacyl-[acyl-carrier protein] dehydratase / trans-2-decenoyl-[acyl-carrier protein] isomerase: DAI21_18980; 3-hydroxyacyl-[acyl-carrier-protein] dehydratase: fabZ (DAI21_00340).
4) But-2-enoyl-[acyl-carrier protein] <=> Butyryl-[acp]. Butyryl-[acp] + NAD+ <=> But-2-enoyl-[acyl-carrier protein] + NADH + H+ (R04429, EC 1.3.1.9). Catalysed by enoyl-[acyl-carrier protein] reductase I: fabI (DAI21_14840). Alternatively: Butyryl-[acp] + NADP+ <=> But-2-enoyl-[acyl-carrier protein] + NADPH + H+ (R04430, EC 1.3.1.10). Catalysed by enoyl-[acyl-carrier protein] reductase I: fabI.
5) Butyryl-[acp] + Malonyl-[acyl-carrier protein] => 3-Oxohexanoyl-[acp]. Butyryl-[acp] + Malonyl-[acyl-carrier protein] <=> 3-Oxohexanoyl-[acp] + CO2 + Acyl-carrier protein (R04952, EC 2.3.1.179, 2.3.1.41). Catalysed by 3-oxoacyl-[acyl-carrier-protein] synthase I: DAI21_11715, DAI21_05850; 3-oxoacyl-[acyl-carrier-protein] synthase II: DAI21_05835, DAI21_18385.
6) 3-Oxohexanoyl-[acp] <=> (3R)-3-Hydroxyhexanoyl-[acyl-carrier protein]. (3R)-3-Hydroxyhexanoyl-[acyl-carrier protein] + NADP+ <=> 3-Oxohexanoyl-[acp] + NADPH + H+ (R04953, EC 1.1.1.100). Catalysed by 3-oxoacyl-[acyl-carrier protein] reductase: DAI21_05840, DAI21_14175, DAI21_18395, DAI21_20835.
7) (3R)-3-Hydroxyhexanoyl-[acyl-carrier protein] <=> trans-Hex-2-enoyl-[acp]. (3R)-3-Hydroxyhexanoyl-[acyl-carrier protein] <=> trans-Hex-2-enoyl-[acp] + H2O (R04954, EC 4.2.1.59). Catalysed by 3-hydroxyacyl-[acyl-carrier protein] dehydratase / trans-2-decenoyl-[acyl-carrier protein] isomerase: DAI21_18980; 3-hydroxyacyl-[acyl-carrier-protein] dehydratase: fabZ.
8) trans-Hex-2-enoyl-[acp] <=> Hexanoyl-[acp]. Hexanoyl-[acp] + NAD+ <=> trans-Hex-2-enoyl-[acp] + NADH + H+ (R04955, EC 1.3.1.9). Catalysed by enoyl-[acyl-carrier protein] reductase I: fabI. Alternatively: Hexanoyl-[acp] + NADP+ <=> trans-Hex-2-enoyl-[acp] + NADPH + H+ (R04956, EC 1.3.1.10). Catalysed by enoyl-[acyl-carrier protein] reductase I: fabI.
9) Hexanoyl-[acp] + Malonyl-[acyl-carrier protein] => 3-Oxooctanoyl-[acp]. Hexanoyl-[acp] + Malonyl-[acyl-carrier protein] <=> 3-Oxooctanoyl-[acp] + CO2 + Acyl-carrier protein (R04957, EC 2.3.1.179, 2.3.1.41). Catalysed by 3-oxoacyl-[acyl-carrier-protein] synthase I: DAI21_11715, DAI21_05850; 3-oxoacyl-[acyl-carrier-protein] synthase II: DAI21_05835, DAI21_18385.
10) 3-Oxooctanoyl-[acp] <=> (3R)-3-Hydroxyoctanoyl-[acyl-carrier protein]. (3R)-3-Hydroxyoctanoyl-[acyl-carrier protein] + NADP+ <=> 3-Oxooctanoyl-[acp] + NADPH + H+ (R04536, EC 1.1.1.100). Catalysed by 3-oxoacyl-[acyl-carrier protein] reductase: DAI21_05840, DAI21_14175, DAI21_18395, DAI21_20835.
11) (3R)-3-Hydroxyoctanoyl-[acyl-carrier protein] <=> trans-Oct-2-enoyl-[acp]. (3R)-3-Hydroxyoctanoyl-[acyl-carrier protein] <=> trans-Oct-2-enoyl-[acp] + H2O (R04537, EC 4.2.1.59). Catalysed by 3-hydroxyacyl-[acyl-carrier protein] dehydratase / trans-2-decenoyl-[acyl-carrier protein] isomerase: DAI21_18980; 3-hydroxyacyl-[acyl-carrier-protein] dehydratase: fabZ.
12) trans-Oct-2-enoyl-[acp] <=> Octanoyl-[acp]. Octanoyl-[acp] + NAD+ <=> trans-Oct-2-enoyl-[acp] + NADH + H+ (R04958, EC 1.3.1.9). Catalysed by enoyl-[acyl-carrier protein] reductase I: fabI. Alternatively: Octanoyl-[acp] + NADP+ <=> trans-Oct-2-enoyl-[acp] + NADPH + H+ (R04959, EC 1.3.1.10). Catalysed by enoyl-[acyl-carrier protein] reductase I: fabI.
13) Octanoyl-[acp] + Malonyl-[acyl-carrier protein] => 3-Oxodecanoyl-[acp]. Octanoyl-[acp] + Malonyl-[acyl-carrier protein] <=> 3-Oxodecanoyl-[acp] + CO2 + Acyl-carrier protein (R04960, EC 2.3.1.179, 2.3.1.41). Catalysed by 3-oxoacyl-[acyl-carrier-protein] synthase I: DAI21_11715, DAI21_05850; 3-oxoacyl-[acyl-carrier-protein] synthase II: DAI21_05835, DAI21_18385.
14) 3-Oxodecanoyl-[acp] <=> (3R)-3-Hydroxydecanoyl-[acyl-carrier protein]. (3R)-3-Hydroxydecanoyl-[acyl-carrier protein] + NADP+ <=> 3-Oxodecanoyl-[acp] + NADPH (R04534, EC 1.1.1.100). Catalysed by 3-oxoacyl-[acyl-carrier protein] reductase: DAI21_05840, DAI21_14175, DAI21_18395, DAI21_20835.
15) (3R)-3-Hydroxydecanoyl-[acyl-carrier protein] <=> trans-Dec-2-enoyl-[acp]. (3R)-3-Hydroxydecanoyl-[acyl-carrier protein] <=> trans-Dec-2-enoyl-[acp] + H2O (R04535, EC 4.2.1.59). Catalysed by 3-hydroxyacyl-[acyl-carrier protein] dehydratase / trans-2-decenoyl-[acyl-carrier protein] isomerase: DAI21_18980; 3-hydroxyacyl-[acyl-carrier-protein] dehydratase: fabZ.
16) trans-Dec-2-enoyl-[acp] <=> Decanoyl-[acp]. Decanoyl-[acp] + NAD+ <=> trans-Dec-2-enoyl-[acp] + NADH + H+ (R04961, EC 1.3.1.9). Catalysed by enoyl-[acyl-carrier protein] reductase I: fabI. Alternatively: Decanoyl-[acp] + NADP+ <=> trans-Dec-2-enoyl-[acp] + NADPH + H+ (R04962, EC 1.3.1.10). Catalysed by enoyl-[acyl-carrier protein] reductase I: fabI.
17) Decanoyl-[acp] + Malonyl-[acyl-carrier protein] => 3-Oxododecanoyl-[acp]. Decanoyl-[acp] + Malonyl-[acyl-carrier protein] <=> 3-Oxododecanoyl-[acp] + CO2 + Acyl-carrier protein (R04963, EC 2.3.1.179, 2.3.1.41). Catalysed by 3-oxoacyl-[acyl-carrier-protein] synthase I: DAI21_11715, DAI21_05850; 3-oxoacyl-[acyl-carrier-protein] synthase II: DAI21_05835, DAI21_18385.
18) 3-Oxododecanoyl-[acp] <=> (3R)-3-Hydroxydodecanoyl-[acyl-carrier protein]. (3R)-3-Hydroxydodecanoyl-[acyl-carrier protein] + NADP+ <=> 3-Oxododecanoyl-[acp] + NADPH + H+ (R04964, EC 1.1.1.100). Catalysed by 3-oxoacyl-[acyl-carrier protein] reductase: DAI21_05840, DAI21_14175, DAI21_18395, DAI21_20835.
19) (3R)-3-Hydroxydodecanoyl-[acyl-carrier protein] <=> trans-Dodec-2-enoyl-[acp]. (3R)-3-Hydroxydodecanoyl-[acyl-carrier protein] <=> trans-Dodec-2-enoyl-[acp] + H2O (R04965, EC 4.2.1.59). Catalysed by 3-hydroxyacyl-[acyl-carrier protein] dehydratase / trans-2-decenoyl-[acyl-carrier protein] isomerase: DAI21_18980; 3-hydroxyacyl-[acyl-carrier-protein] dehydratase: fabZ.
20) trans-Dodec-2-enoyl-[acp] <=> Dodecanoyl-[acyl-carrier protein]. Dodecanoyl-[acyl-carrier protein] + NAD+ <=> trans-Dodec-2-enoyl-[acp] + NADH + H+ (R04724, EC 1.3.1.9). Catalysed by enoyl-[acyl-carrier protein] reductase I: fabI. Alternatively: Dodecanoyl-[acyl-carrier protein] + NADP+ <=> trans-Dodec-2-enoyl-[acp] + NADPH + H+ (R04725, EC 1.3.1.10). Catalysed by enoyl-[acyl-carrier protein] reductase I: fabI.
21) Dodecanoyl-[acyl-carrier protein] + Malonyl-[acyl-carrier protein] => 3-Oxotetradecanoyl-[acp]. Dodecanoyl-[acyl-carrier protein] + Malonyl-[acyl-carrier protein] <=> 3-Oxotetradecanoyl-[acp] + CO2 + Acyl-carrier protein (R04726, EC 2.3.1.179, 2.3.1.41). Catalysed by 3-oxoacyl-[acyl-carrier-protein] synthase I: DAI21_11715, DAI21_05850; 3-oxoacyl-[acyl-carrier-protein] synthase II: DAI21_05835, DAI21_18385.
22) 3-Oxotetradecanoyl-[acp] <=> (3R)-3-Hydroxytetradecanoyl-[acyl-carrier protein]. (3R)-3-Hydroxytetradecanoyl-[acyl-carrier protein] + NADP+ <=> 3-Oxotetradecanoyl-[acp] + NADPH + H+ (R04566, EC 1.1.1.100). Catalysed by 3-oxoacyl-[acyl-carrier protein] reductase: DAI21_05840, DAI21_14175, DAI21_18395, DAI21_20835.
23) (3R)-3-Hydroxytetradecanoyl-[acyl-carrier protein] <=> trans-Tetradec-2-enoyl-[acp]. (3R)-3-Hydroxytetradecanoyl-[acyl-carrier protein] <=> trans-Tetradec-2-enoyl-[acp] + H2O (R04568, EC 4.2.1.59). Catalysed by 3-hydroxyacyl-[acyl-carrier protein] dehydratase / trans-2-decenoyl-[acyl-carrier protein] isomerase: DAI21_18980; 3-hydroxyacyl-[acyl-carrier-protein] dehydratase: fabZ.
24) trans-Tetradec-2-enoyl-[acp] <=> Tetradecanoyl-[acp]. Tetradecanoyl-[acp] + NAD+ <=> trans-Tetradec-2-enoyl-[acp] + NADH + H+ (R04966, EC 1.3.1.9). Catalysed by enoyl-[acyl-carrier protein] reductase I: fabI. Alternatively: Tetradecanoyl-[acp] + NADP+ <=> trans-Tetradec-2-enoyl-[acp] + NADPH + H+ (R04967, EC 1.3.1.10). Catalysed by enoyl-[acyl-carrier protein] reductase I: fabI.
25) Tetradecanoyl-[acp] + Malonyl-[acyl-carrier protein] => 3-Oxohexadecanoyl-[acp]. Tetradecanoyl-[acp] + Malonyl-[acyl-carrier protein] <=> 3-Oxohexadecanoyl-[acp] + CO2 + Acyl-carrier protein (R04968, EC 2.3.1.179, 2.3.1.41). Catalysed by 3-oxoacyl-[acyl-carrier-protein] synthase I: DAI21_11715, DAI21_05850; 3-oxoacyl-[acyl-carrier-protein] synthase II: DAI21_05835, DAI21_18385.
26) 3-Oxohexadecanoyl-[acp] <=> (3R)-3-Hydroxypalmitoyl-[acyl-carrier protein]. (3R)-3-Hydroxypalmitoyl-[acyl-carrier protein] + NADP+ <=> 3-Oxohexadecanoyl-[acp] + NADPH + H+ (R04543, EC 1.1.1.100). Catalysed by 3-oxoacyl-[acyl-carrier protein] reductase: DAI21_05840, DAI21_14175, DAI21_18395, DAI21_20835.
27) (3R)-3-Hydroxypalmitoyl-[acyl-carrier protein] <=> trans-Hexadec-2-enoyl-[acp]. (3R)-3-Hydroxypalmitoyl-[acyl-carrier protein] <=> trans-Hexadec-2-enoyl-[acp] + H2O (R04544, EC 4.2.1.59). Catalysed by 3-hydroxyacyl-[acyl-carrier protein] dehydratase / trans-2-decenoyl-[acyl-carrier protein] isomerase: DAI21_18980; 3-hydroxyacyl-[acyl-carrier-protein] dehydratase: fabZ.
28) trans-Hexadec-2-enoyl-[acp] <=> Hexadecanoyl-[acp]. Hexadecanoyl-[acp] + NAD+ <=> trans-Hexadec-2-enoyl-[acp] + NADH + H+ (R04969, EC 1.3.1.9). Catalysed by enoyl-[acyl-carrier protein] reductase I: fabI. Alternatively: Hexadecanoyl-[acp] + NADP+ <=> trans-Hexadec-2-enoyl-[acp] + NADPH + H+ (R04970, EC 1.3.1.10). Catalysed by enoyl-[acyl-carrier protein] reductase I: fabI.

Fatty acid biosynthesis, initiation (module M00082, complete in this genome)
1) Acetyl-CoA <=> Malonyl-CoA. ATP + Acetyl-CoA + HCO3- <=> ADP + Orthophosphate + Malonyl-CoA (R00742, EC 6.4.1.2). Catalysed by acetyl-CoA carboxylase, biotin carboxylase subunit: accC (DAI21_06885); acetyl-CoA carboxylase carboxyl transferase subunit alpha: DAI21_00315; acetyl-CoA carboxylase carboxyl transferase subunit beta: DAI21_11750; acetyl-CoA carboxylase biotin carboxyl carrier protein: DAI21_06890.
2) Malonyl-CoA => Malonyl-[acyl-carrier protein]. Malonyl-CoA + Acyl-carrier protein <=> CoA + Malonyl-[acyl-carrier protein] (R01626, EC 2.3.1.39). Catalysed by [acyl-carrier-protein] S-malonyltransferase: fabD (DAI21_18400).
3) From the substrate of step 1: Acetyl-CoA => Acetyl-[acyl-carrier protein]. Reaction R01624. No gene is listed for this step.
4) Acetyl-[acyl-carrier protein] + Malonyl-[acyl-carrier protein] => Acetoacetyl-[acp]. Reaction R04355 (DAI21_11715, DAI21_05850, DAI21_05835, DAI21_18385), as in step 1 of module M00083.
Alternative to steps 3-4: Acetyl-CoA + Malonyl-[acyl-carrier protein] => Acetoacetyl-[acp]. Acetyl-CoA + Malonyl-[acyl-carrier protein] <=> Acetoacetyl-[acp] + CoA + CO2 (R10707, EC 2.3.1.180). Catalysed by 3-oxoacyl-[acyl-carrier-protein] synthase III: DAI21_18405.

Further reactions
Hexadecanoic acid => Palmitoyl-CoA. ATP + Hexadecanoic acid + CoA <=> AMP + Palmitoyl-CoA + Diphosphate (R01280, EC 6.2.1.3). Catalysed by long-chain-fatty-acid---CoA ligase: DAI21_14005.
Acyl-[acyl-carrier protein] + Malonyl-[acyl-carrier protein] => 3-Oxoacyl-[acyl-carrier protein]. Acyl-[acyl-carrier protein] + Malonyl-[acyl-carrier protein] <=> 3-Oxoacyl-[acyl-carrier protein] + CO2 + Acyl-carrier protein (R02768, EC 2.3.1.179, 2.3.1.41). Catalysed by 3-oxoacyl-[acyl-carrier-protein] synthase I: DAI21_11715, DAI21_05850; 3-oxoacyl-[acyl-carrier-protein] synthase II: DAI21_05835, DAI21_18385.
3-Oxoacyl-[acyl-carrier protein] <=> (3R)-3-Hydroxyacyl-[acyl-carrier protein]. (3R)-3-Hydroxyacyl-[acyl-carrier protein] + NADP+ <=> 3-Oxoacyl-[acyl-carrier protein] + NADPH + H+ (R02767, EC 1.1.1.100). Catalysed by 3-oxoacyl-[acyl-carrier protein] reductase: DAI21_05840, DAI21_14175, DAI21_18395, DAI21_20835.
(3R)-3-Hydroxyacyl-[acyl-carrier protein] <=> trans-2,3-Dehydroacyl-[acyl-carrier protein]. (3R)-3-Hydroxyacyl-[acyl-carrier protein] <=> trans-2,3-Dehydroacyl-[acyl-carrier protein] + H2O (R10208, EC 4.2.1.59). Catalysed by 3-hydroxyacyl-[acyl-carrier protein] dehydratase / trans-2-decenoyl-[acyl-carrier protein] isomerase: DAI21_18980; 3-hydroxyacyl-[acyl-carrier-protein] dehydratase: fabZ.
trans-2,3-Dehydroacyl-[acyl-carrier protein] <=> Acyl-[acyl-carrier protein]. Acyl-[acyl-carrier protein] + NAD+ <=> trans-2,3-Dehydroacyl-[acyl-carrier protein] + NADH + H+ (R01403, EC 1.3.1.9). Catalysed by enoyl-[acyl-carrier protein] reductase I: fabI.
trans-2,3-Dehydroacyl-[acyl-carrier protein] <=> Acyl-[acyl-carrier protein]. Acyl-[acyl-carrier protein] + NADP+ <=> trans-2,3-Dehydroacyl-[acyl-carrier protein] + NADPH + H+ (R01404, EC 1.3.1.10). Catalysed by enoyl-[acyl-carrier protein] reductase I: fabI.
Hexadecanoyl-[acp] + Malonyl-[acyl-carrier protein] => 3-Oxostearoyl-[acp]. Hexadecanoyl-[acp] + Malonyl-[acyl-carrier protein] <=> 3-Oxostearoyl-[acp] + Acyl-carrier protein + CO2 (R07762, EC 2.3.1.179, 2.3.1.41). Catalysed by 3-oxoacyl-[acyl-carrier-protein] synthase I: DAI21_11715, DAI21_05850; 3-oxoacyl-[acyl-carrier-protein] synthase II: DAI21_05835, DAI21_18385.
3-Oxostearoyl-[acp] <=> (3R)-3-Hydroxyoctadecanoyl-[acyl-carrier protein]. 3-Oxostearoyl-[acp] + NADPH + H+ <=> (3R)-3-Hydroxyoctadecanoyl-[acyl-carrier protein] + NADP+ (R07763, EC 1.1.1.100). Catalysed by 3-oxoacyl-[acyl-carrier protein] reductase: DAI21_05840, DAI21_14175, DAI21_18395, DAI21_20835.
(3R)-3-Hydroxyoctadecanoyl-[acyl-carrier protein] <=> (2E)-Octadecenoyl-[acp]. (3R)-3-Hydroxyoctadecanoyl-[acyl-carrier protein] <=> (2E)-Octadecenoyl-[acp] + H2O (R07764, EC 2.3.1.-, 4.2.1.-). Catalysed by 3-hydroxyacyl-[acyl-carrier-protein] dehydratase: fabZ.
(2E)-Octadecenoyl-[acp] <=> Octadecanoyl-[acyl-carrier protein]. (2E)-Octadecenoyl-[acp] + NADH + H+ <=> Octadecanoyl-[acyl-carrier protein] + NAD+ (R07765, EC 1.3.1.9). Catalysed by enoyl-[acyl-carrier protein] reductase I: fabI.
trans-Dec-2-enoyl-[acp] <=> cis-Dec-3-enoyl-[acp] (R07639, EC 5.3.3.14). Catalysed by 3-hydroxyacyl-[acyl-carrier protein] dehydratase / trans-2-decenoyl-[acyl-carrier protein] isomerase: DAI21_18980.
Long-chain fatty acid => Long-chain acyl-CoA. ATP + Long-chain fatty acid + CoA <=> AMP + Diphosphate + Long-chain acyl-CoA (R00390, EC 6.2.1.3). Catalysed by long-chain-fatty-acid---CoA ligase: DAI21_14005.

Other genes on the map
DAI21_05895: acyl carrier protein [K02078]
DAI21_05900: acyl carrier protein [K02078]
DAI21_18390: acyl carrier protein [K02078]

Modules complete in this genome
beta-Oxidation, acyl-CoA synthesis (M00086)
Fatty acid biosynthesis, initiation (M00082)
Fatty acid biosynthesis, elongation (M00083)
